PpGpp biosynthesis in Streptomyces lavendulae subsp. lavendulae

Class: Purine metabolism. Proteins placed by automatic annotation (unreviewed entries).

Sub-pathway: ppGpp from GTP
Step 1 of 2: GTP diphosphokinase (EC 2.7.6.5). Genes: relA2 (SLAV_29935, A0A2K8PM34)
  GTP + ATP = guanosine 3'-diphosphate 5'-triphosphate + AMP [RHEA:22088]
